Organism: Ferrimonas sediminum. Proteins placed by automatic annotation (unreviewed entries).

Sub-pathway: isopentenyl diphosphate from 1-deoxy-D-xylulose 5-phosphate
Step 1 of 6: 1-deoxy-D-xylulose-5-phosphate reductoisomerase (EC 1.1.1.267). Genes: dxr (SAMN04488540_10298, A0A1G8LLF3)
  2-C-methyl-D-erythritol 4-phosphate + NADP(+) = 1-deoxy-D-xylulose 5-phosphate + NADPH + H(+) [RHEA:13717]
Step 2 of 6: 2-C-methyl-D-erythritol 4-phosphate cytidylyltransferase (EC 2.7.7.60). Genes: ispD (SAMN04488540_10416, A0A1G8PLM7)
  2-C-methyl-D-erythritol 4-phosphate + CTP + H(+) = 4-CDP-2-C-methyl-D-erythritol + diphosphate [RHEA:13429]
Step 3 of 6: 4-(cytidine 5'-diphospho)-2-C-methyl-D-erythritol kinase (EC 2.7.1.148). Genes: ispE (SAMN04488540_104310, A0A1G8QII4)
  4-CDP-2-C-methyl-D-erythritol + ATP = 4-CDP-2-C-methyl-D-erythritol 2-phosphate + ADP + H(+) [RHEA:18437]
Step 4 of 6: 2-C-methyl-D-erythritol 2,4-cyclodiphosphate synthase (EC 4.6.1.12). Genes: ispF (SAMN04488540_10415, A0A1G8PLW6)
  4-CDP-2-C-methyl-D-erythritol 2-phosphate = 2-C-methyl-D-erythritol 2,4-cyclic diphosphate + CMP [RHEA:23864]
Step 5 of 6: (E)-4-hydroxy-3-methylbut-2-enyl-diphosphate synthase (flavodoxin) (EC 1.17.7.3). Genes: ispG (SAMN04488540_102218, A0A1G8LZQ1)
  (2E)-4-hydroxy-3-methylbut-2-enyl diphosphate + oxidized [flavodoxin] + H2O + 2 H(+) = 2-C-methyl-D-erythritol 2,4-cyclic diphosphate + reduced [flavodoxin] [RHEA:43604]
Step 6 of 6: 4-hydroxy-3-methylbut-2-enyl diphosphate reductase (EC 1.17.7.4). Genes: ispH (SAMN04488540_11960, A0A1G8ZBM1)
  dimethylallyl diphosphate + 2 oxidized [2Fe-2S]-[ferredoxin] + H2O = (2E)-4-hydroxy-3-methylbut-2-enyl diphosphate + 2 reduced [2Fe-2S]-[ferredoxin] + 2 H(+) [RHEA:24825]
  isopentenyl diphosphate + 2 oxidized [2Fe-2S]-[ferredoxin] + H2O = (2E)-4-hydroxy-3-methylbut-2-enyl diphosphate + 2 reduced [2Fe-2S]-[ferredoxin] + 2 H(+) [RHEA:24488]

Pathway: isopentenyl diphosphate biosynthesis via DXP pathway (isoprenoid biosynthesis) in Ferrimonas sediminum.
